A KEGG organism pathway
Organism: Geosporobacter ferrireducens (Prokaryotes > Bacteria > Clostridia > Geosporobacter)
Genes are placed on KEGG's reference pathway by orthology. The organism may not use every step.

[Genes]
Gferi_00990: flagellar hook-basal body complex protein FliE [K02408]
Gferi_00985: flagellar M-ring protein FliF [K02409]
Gferi_00980: flagellar motor switch protein FliG [K02410]
Gferi_00975: hypothetical protein [K02411]
Gferi_00970: EscN/YscN/HrcN family type III secretion system ATPase [K02412; EC 7.4.2.8]
Gferi_00965: flagellar export protein FliJ [K02413]
Gferi_00955: hypothetical protein [K02414]
Gferi_00920: hypothetical protein [K02415]
Gferi_00915: flagellar motor switch protein FliM [K02416]
Gferi_00910: flagellar motor switch phosphatase FliY [K02417]
Gferi_00900: hypothetical protein [K02418]
Gferi_00895: flagellar biosynthetic protein FliP [K02419]
Gferi_00890: EscS/YscS/HrcS family type III secretion system export apparatus protein [K02420]
Gferi_00885: flagellar biosynthetic protein FliR [K02421]
Gferi_00875: flagellar biosynthesis protein FlhA [K02400]
Gferi_00880: flagellar biosynthesis protein FlhB [K02401]
Gferi_01000: flagellar basal-body rod protein FlgB [K02387]
Gferi_00995: flagellar basal body rod protein FlgC [K02388]
Gferi_00940: hypothetical protein [K02390]
Gferi_10950: flagellar biosynthesis protein FlgE [K02391]
flgG (Gferi_10945): flagellar basal body rod protein FlgG [K02392]
Gferi_10940: hypothetical protein [K02395]
Gferi_10780: flagellar hook-associated protein FlgK [K02396]
Gferi_10775: hypothetical protein [K02397]
Gferi_10755: flagellin [K02406]
Gferi_21800: flagellin [K02406]
Gferi_10715: hypothetical protein [K02407]
Gferi_10710: flagellar export chaperone FliS [K02422]
Gferi_00930: flagellar motor protein MotP [K02556]
Gferi_05545: hypothetical protein [K02556]
Gferi_00925: flagellar motor protein MotB [K02557]
Gferi_05540: hypothetical protein [K02557]
Gferi_10790: flagellar biosynthesis anti-sigma factor FlgM [K02398]
Gferi_02185: RNA polymerase sigma factor RpoD [K03086]
Gferi_24440: RNA polymerase sigma-54 factor [K03092]
Gferi_00825: RNA polymerase subunit sigma [K02405]

The pathway described above: Flagellar assembly - Geosporobacter ferrireducens
KEGG pathway gfe02040
Class: Cellular Processes > Cell motility
